Organism: Methylocella tundrae. Proteins placed by automatic annotation (unreviewed entries).

Member: anhydro-N-acetylmuramic acid kinase (EC 2.7.1.170). Genes: anmK (MPC4_360023, A0A8B6MA28)
  1,6-anhydro-N-acetyl-beta-muramate + ATP + H2O = N-acetyl-D-muramate 6-phosphate + ADP + H(+) [RHEA:24952]

Pathway: 1,6-anhydro-N-acetylmuramate degradation (amino-sugar metabolism) in Methylocella tundrae.
